AGORA2 Bacteroides uniformis ERR2230106: Plant polysaccharide degradation
Organism: Bacteroides uniformis ERR2230106
16 reactions and 9 genes.

- Arabinotriose + 2 H2O -> 3 L-arabinose in the periplasm. arabinotriose arabinosidase, periplasmatic, no gene assigned.
- Larch arabinogalactan + 659 H2O -> 92 L-arabinose + 552 D-Galactose + 15 D-glucuronate + 15 H+ in the periplasm. Arabinogalactan degradation by beta-galactosidase, endo-arabinofuranosidase and beta-glucuronidase, extracellular/periplasmatic,... <Preview truncated at 128 characters>, no gene assigned.
- Dextran 40, 1,6-alpha-D-Glucan + 40 H2O -> 40 Maltose in the periplasm. alpha-dextrin endo-1,6-alpha-glucosidase/ pullulanase, periplasmatic, no gene assigned.
- Carob galactomannan + 999 H2O -> 220 D-Galactose + 780 D-Mannose in the periplasm. Galactomannan degradation, assumed extracellular, periplasmatic, no gene assigned.
- Konjac glucomannan + 428 H2O -> 286 D-Galactose + 143 D-glucose in the periplasm. Glucomannan degradation, assumed extracellular, periplasmatic, no gene assigned.
- 25 H2O + Chicory inulin -> 25 D-Fructose + Kestopentaose (4 fru, 1 glc inulin-type fructo-oligosaccharide) in the periplasm. Inulin degradation, extracellular, periplasmatic, no gene assigned.
- 169 H2O + Lichenin from Icelandic moss -> 170 D-glucose in the periplasm. Lichenin degradation, assumed extracellular, periplasmatic, no gene assigned.
- 14 H2O + laminarin (n=30 repeat units, beta -1,3 glc) -> 15 Laminaribiose in the periplasm. Laminarinase (extracellular), periplasmatic, no gene assigned.
- H2O + Laminaribiose -> 2 D-glucose in the periplasm. laminaribiase (extracellular), periplasmatic, no gene assigned.
- Pectic galactan (potato), gal: arab-L: rmn: galur = 78: 9: 4: 9 (www.megazyme.com). Assumed to consist of 100 sugars per macromo... <Preview truncated at 128 characters> [extracellular space] <-> Pectic galactan (potato), gal: arab-L: rmn: galur = 78: 9: 4: 9 (www.megazyme.com). Assumed to consist of 100 sugars per macromo... <Preview truncated at 128 characters> [periplasm]. Pectic galactan (potato) diffusion periplasmatic, no gene assigned.
- 99 H2O + Pectic galactan (potato), gal: arab-L: rmn: galur = 78: 9: 4: 9 (www.megazyme.com). Assumed to consist of 100 sugars per macromo... <Preview truncated at 128 characters> -> 2 Acetate + 9 L-arabinose + 78 D-Galactose + 9 D-Galacturonate + 2 methanol + 4 L-Rhamnose in the periplasm. Pectic galactan (potato) degradation, extracellular, periplasmatic, no gene assigned.
- H2O + Stachyose <-> D-Galactose + Raffinose in the cytosol. a-galactosidase (stachyose) (EC 3.2.1.22), encoded by ERR2230106.contigs.RAST.CDS.1191 or ERR2230106.contigs.RAST.CDS.1190 or ERR2230106.contigs.RAST.CDS.2847 or ERR2230106.contigs.RAST.CDS.875 or ERR2230106.contigs.RAST.CDS.2398.
- H2O + Raffinose -> D-Galactose + Sucrose in the cytosol. Raffinose galactohydrolase (EC 3.2.1.22), encoded by ERR2230106.contigs.RAST.CDS.2847 or ERR2230106.contigs.RAST.CDS.875 or ERR2230106.contigs.RAST.CDS.2398 or ERR2230106.contigs.RAST.CDS.1191 or ERR2230106.contigs.RAST.CDS.1190.
- H2O + Sucrose -> D-Fructose + D-glucose in the cytosol. sucrose hydrolyzing enzyme (EC 3.2.1.26), no gene assigned.
- H2O + Raffinose -> D-Fructose + Melibiose in the cytosol. raffinose hydrolyzing enzyme (EC 3.2.1.26), encoded by ERR2230106.contigs.RAST.CDS.2684 or ERR2230106.contigs.RAST.CDS.3960 or ERR2230106.contigs.RAST.CDS.2685 or ERR2230106.contigs.RAST.CDS.2682.
- H2O + Melibiose -> D-Galactose + D-glucose in the cytosol. a-galactosidase (melibiose) (EC 3.2.1.22), encoded by ERR2230106.contigs.RAST.CDS.1191 or ERR2230106.contigs.RAST.CDS.1190 or ERR2230106.contigs.RAST.CDS.2847 or ERR2230106.contigs.RAST.CDS.2398 or ERR2230106.contigs.RAST.CDS.875.